A KEGG organism pathway
Organism: Nocardia yunnanensis (Prokaryotes > Bacteria > Actinomycetota > Nocardia)
Projected from a reference pathway through KEGG orthologs, so not all of it need apply to this organism.

Reactions
  Dolichyl phosphate D-mannose + [Protein]-L-serine => (Man)1 (Ser/Thr)1. Dolichyl phosphate D-mannose + [Protein]-L-serine <=> Dolichyl phosphate + G13027 (R07620, EC 2.4.1.109). Catalysed by dolichyl-phosphate-mannose-protein mannosyltransferase: D7D52_02645.

The pathway described above: Mannose type O-glycan biosynthesis - Nocardia yunnanensis
KEGG pathway nyu00515
Class: Metabolism > Glycan biosynthesis and metabolism

Biosynthesis of mammalian O-mannosyl glycans is initiated by the transfer of mannose from mannose-P-Dol to serine or threonine residue, followed by extensions with N-acetylglucosamine (GlcNAc) and galactose (Gal) to generate core M1, M2 and M3 glycans. Core M1 and M2 glycans can then be further attached by fucose residues, sialic acid terminals and sulfatded glucuroinc acid terminals. Core M3 glycan is involved in the synthesis of alpha-dystroglycan, a heavily glycosylated protein found in muscle and brain tissues. Core M3 glycan contains a tandem repeat of ribitol 5-phosphate (Rbo5P) and -alpha3-GlcA-beta3-Xyl- repeating structures. Defects of genes encoding core glycans and modified core M3 glycans are associated with various congenital diseases, such as muscular dystrophies caused by reduced O-mannosylation of alpha-dystroglycan in skeletal muscles.
